Pathway: Proteasome - Pseudoliparis swirei (Mariana hadal snailfish)
KEGG pathway pswi03050
Organism: Pseudoliparis swirei (Mariana hadal snailfish) (Eukaryotes > Animals > Fishes > other Teleostei)
Projected from a reference pathway through KEGG orthologs, so not all of it need apply to this organism.
Class: Genetic Information Processing > Folding, sorting and degradation

The proteasome is a protein-destroying apparatus involved in many essential cellular functions, such as regulation of cell cycle, cell differentiation, signal transduction pathways, antigen processing for appropriate immune responses, stress signaling, inflammatory responses, and apoptosis. It is capable of degrading a variety of cellular proteins in a rapid and timely fashion and most substrate proteins are modified by ubiquitin before their degradation by the proteasome. The proteasome is a large protein complex consisting of a proteolytic core called the 20S particle and ancillary factors that regulate its activity in various ways. The most common form is the 26S proteasome containing one 20S core particle and two 19S regulatory particles that enable the proteasome to degrade ubiquitinated proteins by an ATP-dependent mechanism. Another form is the immunoproteasome containing two 11S regulatory particles, PA28 alpha and PA28 beta, which are induced by interferon gamma under the conditions of intensified immune response. Other regulatory particles include PA28 gamma and PA200. Although PA28 gamma also belongs to a family of activators of the 20S proteasome, it is localized within the nucleus and forms a homoheptamer. PA28 gamma has been implicated in the regulation of cell cycle progression and apoptosis. PA200 has been identified as a large nuclear protein that stimulates proteasomal hydrolysis of peptides.

Genes
* psmc4 (130187939): 26S proteasome regulatory subunit 6B isoform X1 [K03063]
* 130188333: 26S proteasome regulatory subunit N6 [K03036]
* 130189077: proteasome activator complex subunit 3-like [K06698]
* psmd12 (130189650): 26S proteasome non-ATPase regulatory subunit 12 [K03035]
* psmb3 (130190134): proteasome subunit beta type-3 [K02735; EC 3.4.25.1]
* psmc2 (130191151): 26S proteasome regulatory subunit 7 [K03061]
* psmb4 (130191152): proteasome subunit beta type-4 [K02736; EC 3.4.25.1]
* 130192471: proteasome subunit alpha type-4-like [K02728; EC 3.4.25.1]
* psmd14 (130192491): 26S proteasome non-ATPase regulatory subunit 14 [K03030]
* psmb1 (130192564): proteasome subunit beta type-1 [K02732; EC 3.4.25.1]
* sem1 (130192678): 26S proteasome complex subunit SEM1 [K10881]
* psmc3 (130192814): 26S proteasome regulatory subunit 6A [K03065]
* psmd13 (130193028): 26S proteasome non-ATPase regulatory subunit 13 [K03039]
* 130193129: 26S proteasome regulatory subunit N10 [K03029]
* psmd1 (130193465): 26S proteasome non-ATPase regulatory subunit 1 [K03032]
* psma4 (130195139): proteasome subunit alpha type-4 [K02728; EC 3.4.25.1]
* psmb2 (130195196): proteasome subunit beta type-2 [K02734; EC 3.4.25.1]
* psma1 (130195698): proteasome subunit alpha type-1 [K02725; EC 3.4.25.1]
* psmd7 (130195868): 26S proteasome non-ATPase regulatory subunit 7 [K03038]
* psmd9 (130196910): 26S proteasome non-ATPase regulatory subunit 9 [K06693]
* psmb5 (130197808): proteasome subunit beta type-5 [K02737; EC 3.4.25.1]
* psma8 (130197897): proteasome subunit alpha-type 8 [K02731; EC 3.4.25.1]
* psmb11a (130198489): LOW QUALITY PROTEIN: proteasome subunit beta type-11a [K11598; EC 3.4.25.1]
* adrm1 (130198900): proteasomal ubiquitin receptor ADRM1 isoform X1 [K06691]
* 130199207: 26S proteasome regulatory subunit N13 [K06691]
* psma3 (130201311): proteasome subunit alpha type-3 [K02727; EC 3.4.25.1]
* psma6a (130201313): proteasome subunit alpha type-6a [K02730; EC 3.4.25.1]
* 130202683: proteasome subunit alpha type-6 [K02730; EC 3.4.25.1]
* 130203084: 26S proteasome regulatory subunit T2 [K03062]
* psmc5 (130203317): 26S proteasome regulatory subunit 8 [K03066]
* psme3 (130203547): proteasome activator complex subunit 3 [K06698]
* psmd11b (130203664): 26S proteasome non-ATPase regulatory subunit 11B [K03036]
* 130203940: proteasome activator subunit 4 [K06699]
* psmb7 (130205161): proteasome subunit beta type-7 [K02739; EC 3.4.25.1]
* psme2 (130205931): proteasome activator complex subunit 2 [K06697]
* pomp (130206159): proteasome maturation protein [K11599]
* psme1 (130206431): proteasome activator complex subunit 1 [K06696]
* psme4a (130206910): proteasome activator complex subunit 4A isoform X1 [K06699]
* psma5 (130207801): proteasome subunit alpha type-5 [K02729; EC 3.4.25.1]
* psmf1 (130208053): proteasome inhibitor PI31 subunit [K06700]
* psmd6 (130208644): 26S proteasome non-ATPase regulatory subunit 6 [K03037]
* psmd2 (130210548): 26S proteasome non-ATPase regulatory subunit 2 [K03028]
* psmd8 (130211052): 26S proteasome non-ATPase regulatory subunit 8 [K03031]
* psmb6 (130212052): proteasome subunit beta type-6 [K02738; EC 3.4.25.1]
* 130212826: 26S proteasome regulatory subunit N10 [K03029]
* 130213165: proteasome subunit alpha type-2 [K02726; EC 3.4.25.1]

Related pathways
* Ubiquitin mediated proteolysis
